EMBL GEMs Arenimonas composti TR7 09 DSM 18010: genome-scale metabolic model of Arenimonas composti TR7 09 DSM 18010
Built automatically with CarveMe from the RefSeq genome (Machado et al. 2018, PMID 30192979).

The model has 1348 reactions, 1005 metabolites and 592 genes. Metabolites by compartment: cytosol 726, periplasm 156, extracellular space 123.
The model file names no subsystems; reactions are grouped by the subsystem or pathway that their identifiers have in BiGG, VMH, KEGG or MetaCyc, so a group may be only a fragment of its pathway.

Subsystems (reactions, genes):
- Cell Envelope Biosynthesis: 129, 41
- Exchange and demand reactions: 123, 0
- Glycerophospholipid metabolism: 114, 20
- Cofactor and Prosthetic Group Biosynthesis: 109, 88
- Nucleotide Salvage Pathway: 79, 55
- Transport, Inner Membrane: 76, 28
- Membrane Lipid Metabolism: 56, 28
- Transport, Outer Membrane Porin: 54, 3
- Transport: 42, 23
- Transport, extracellular: 38, 16
- Alternate Carbon Metabolism: 32, 29
- Arginine and proline metabolism: 27, 23
- Inorganic Ion Transport and Metabolism: 26, 22
- Lipopolysaccharide Biosynthesis / Recycling: 25, 15
- Murein Recycling: 22, 16
- Purine and Pyrimidine Biosynthesis: 22, 20
- Tyrosine, Tryptophan, and Phenylalanine Metabolism: 19, 22
- Glycolysis / Gluconeogenesis: 17, 23
- Lysine metabolism: 16, 8
- Histidine metabolism: 16, 16
- Reactions with no subsystem: 15, 7
- Oxidative Phosphorylation: 14, 29
- Cysteine Metabolism: 12, 15
- Methionine Metabolism: 12, 10
- Threonine and Lysine Metabolism: 12, 9
- Pentose phosphate pathway: 12, 9
- Murein Biosynthesis: 12, 9
- Valine, leucine, and isoleucine metabolism: 11, 6
- Transport, Outer Membrane: 11, 5
- PHAs Metabolism: 10, 1
- Pyruvate metabolism: 10, 10
- Citric Acid Cycle: 10, 13
- Folate Metabolism: 10, 7
- Glycine and Serine Metabolism: 8, 7
- 4 hydroxyphenylacetate catabolism: 7, 2
- Nitrogen metabolism: 7, 6
- Amino acids and related molecules: 7, 3
- Anaplerotic Reactions: 7, 7
- Lipids: 6, 4
- Vitamins and Cofactor Biosynthesis: 6, 4
- Tyrosine metabolism: 5, 4
- Alanine and Aspartate Metabolism: 5, 8
- Valine, leucine and isoleucine degradation: 5, 2
- NAD Metabolism: 5, 3
- Purine metabolism: 4, 0
- Fatty Acid Metabolism: 4, 1
- Glutamate metabolism: 4, 6
- Methylglyoxal Metabolism: 4, 3
- Folate biosynthesis: 3, 1
- Glycine, serine, alanine, and threonine metabolism: 3, 3
- Fatty Acid Degradation: 2, 3
- Nucleotide Metabolism: 2, 2
- Nucleotides: 2, 3
- Purine synthesis: 2, 1
- TCA cycle: 2, 2
- Amino Acid Metabolism: 2, 2
- Redox Metabolism: 2, 2
- Aromatic Compound degradation: 2, 0
- cyanophycin metabolism: 2, 2
- Membrane bioenergetics: 2, 1
- Pyrimidine metabolism: 2, 2
- Riboflavin metabolism: 2, 2
- Fructose and mannose metabolism: 2, 1
- Carbohydrates and related molecules: 2, 2
- Galactose metabolism: 2, 0
- Central Metabolism: 2, 4
- Biomass and maintenance functions: 2, 4
- Gluconeogenesis: 2, 2
- Aminosugars metabolism: 1, 0
- Nucleotides and nucleic acids: 1, 0
- Thiamine metabolism: 1, 0
- IMP Biosynthesis: 1, 2
- Glycerolipid metabolism: 1, 1
- Ubiquinone Biosynthesis: 1, 1
- beta-Alanine metabolism: 1, 0
- Urea cycle/amino group metabolism: 1, 1
- Alternate Carbon and Nitrogen source, Amines and Polyamines Metabolism: 1, 0
- Other Amino Acid Metabolism: 1, 1
- Glycine, serine and threonine metabolism: 1, 1
- Methane metabolism: 1, 2
- Putative Transporters: 1, 1
- DGLU transport: 1, 0
- Glutathione metabolism: 1, 2
- Butanoate metabolism: 1, 1
- Terpenoid backbone biosynthesis: 1, 1
- Citrate cycle (TCA cycle): 1, 1
- Channel-type facilitator: 1, 3
- Polyprenyl Metabolism: 1, 1
- 1 2 Propanediol Catabolism: 1, 1
- Inositol Metabolism: 1, 1
- Other: 1, 0
- Respiration: 1, 1
- Vitamin B6 metabolism: 1, 2
- Pyridoxine Metabolism: 1, 1
- Glyoxylate and dicarboxylate metabolism: 1, 0
- Cofactor and Prosthetic Group Metabolism: 1, 4
- Tryptophan metabolism: 1, 1

Biomass reaction Biomass reaction: 0.000215957 10-Formyltetrahydrofolate + 0.497466 L-Alanine + 0.000215957 S-Adenosyl-L-methionine + 0.286451 L-Arginine + 0.233442 L-Asparagine + 0.233442 L-Aspartate + 52.4155 ATP + 0.00504062 Calcium + 0.00504062 Chloride + 0.000557809 Coenzyme A + 9.68419e-05 Co2+ + 0.129292 CTP + 0.000686609 Cu2+ + 0.0886878 L-Cysteine + 0.0253397 DATP + 0.0261638 DCTP + 0.0261638 DGTP + 0.0253397 DTTP + 0.000215957 Flavin adenine dinucleotide oxidized + 0.00650293 Fe2+ + 0.00756142 Fe3+ + 0.254849 L-Glutamine + 0.254849 L-Glutamate + 0.59329 Glycine + 0.208303 GTP + 47.0666 H2O + 0.0917461 L-Histidine + 0.281354 L-Isoleucine + 0.189029 Potassium + 0.436303 L-Leucine + 0.332324 L-Lysine + 0.148832 L-Methionine + 0.00840103 Magnesium + 0.000215957 5,10-Methylenetetrahydrofolate + 0.000669178 Mn2+ + 9.68419e-05 Menaquinol 8 + 0.00177318 Nicotinamide adenine dinucleotide + 0.000432883 Nicotinamide adenine dinucleotide phosphate + 0.179414 L-Phenylalanine + 0.214074 L-Proline + 0.000215957 Pyridoxal 5'-phosphate + 0.000215957 Riboflavin + 0.208977 L-Serine + 0.004201 Sulfate + 0.000215957 5,6,7,8-Tetrahydrofolate + 0.000215957 Thiamine diphosphate + 0.245675 L-Threonine + 0.0550478 L-Tryptophan + 0.133541 L-Tyrosine + 0.0968419 Undecaprenyl-diphospho-N-acetylmuramoyl-(N-acetylglucosamine)-L-ala-D-glu-meso-2,6-diaminopimeloyl-D-ala-D-ala + 0.139553 UTP + 0.409798 L-Valine + 0.000330231 Zinc => 52.2462 ADP + 52.2462 H+ + 52.242 Phosphate + 0.749462 Diphosphate